Organism: Calamus simplicifolius
Source: MapMan bin assignment (PLAZA 5.0)

Genes assigned to this bin (5):
CALSI_Maker00013087, CALSI_Maker00014102, CALSI_Maker00040079, CALSI_Maker00040453, CALSI_Maker00041781

MapMan bin: Lipid metabolism > lipid degradation > sphingolipid degradation > glucosylceramidase (GCD)
Identifier: 5.7.5.1
Parent bin: Lipid metabolism > lipid degradation > sphingolipid degradation
